# Cellular respiration > oxidative phosphorylation > ATP synthase complex > assembly > chaperone (ATP12)

Organism: Prasinoderma coloniale
Source: MapMan bin assignment (PLAZA 5.0)

Genes assigned to this bin (1):
- PRCOL_00001693

Identifier: 2.4.6.3.3
Parent bin: Cellular respiration > oxidative phosphorylation > ATP synthase complex > assembly
